# Cyanoamino acid metabolism - Rhodococcus opacus PD630
KEGG pathway roa00460
Organism: Rhodococcus opacus PD630 (Prokaryotes > Bacteria > Actinomycetota > Rhodococcus)
Derived from the reference map by orthology, which does not show that the pathway is active here.
Class: Metabolism > Metabolism of other amino acids

Reactions
* Formamide => Ammonia. Formamide + H2O <=> Formate + Ammonia (R00524, EC 3.5.1.49). Catalysed by formamidase: Pd630_LPD06304.
* alpha-Aminopropiononitrile => Alanine. alpha-Aminopropiononitrile + 2 H2O <=> Alanine + Ammonia (R03542, EC 3.5.5.1). Catalysed by nitrilase: Pd630_LPD03776, Pd630_LPD07594.
* gamma-Amino-gamma-cyanobutanoate => Glutamate. gamma-Amino-gamma-cyanobutanoate + 2 H2O <=> Glutamate + Ammonia (R01887, EC 3.5.5.1). Catalysed by nitrilase: Pd630_LPD03776, Pd630_LPD07594.
* L-Asparagine => L-Aspartate. L-Asparagine + H2O <=> L-Aspartate + Ammonia (R00485, EC 3.5.1.1). Catalysed by L-asparaginase: Pd630_LPD00895, Pd630_LPD01095, Pd630_LPD01890, Pd630_LPD16082.
* 3-Cyano-L-alanine => gamma-Glutamyl-beta-cyanoalanine. 3-Cyano-L-alanine + L-Glutamate <=> gamma-Glutamyl-beta-cyanoalanine + H2O (R03970, EC 2.3.2.2). Catalysed by gamma-glutamyltranspeptidase / glutathione hydrolase: Pd630_LPD00636.
* 3-Aminopropiononitrile => gamma-Glutamyl-beta-aminopropiononitrile. 3-Aminopropiononitrile + L-Glutamate <=> gamma-Glutamyl-beta-aminopropiononitrile + H2O (R03971, EC 2.3.2.2). Catalysed by gamma-glutamyltranspeptidase / glutathione hydrolase: Pd630_LPD00636.
* Dhurrin => (S)-4-Hydroxymandelonitrile. Dhurrin + H2O <=> (S)-4-Hydroxymandelonitrile + beta-D-Glucose (R10035, EC 3.2.1.21). Catalysed by beta-glucosidase: Pd630_LPD07216; beta-glucosidase: Pd630_LPD05127.
* Glycine <=> L-Serine. 5,10-Methylenetetrahydrofolate + Glycine + H2O <=> Tetrahydrofolate + L-Serine (R00945, EC 2.1.2.1). Catalysed by glycine hydroxymethyltransferase: Pd630_LPD02486, Pd630_LPD05981, Pd630_LPD07166.
* Prunasin => Mandelonitrile. Prunasin + H2O <=> Mandelonitrile + D-Glucose (R02558, EC 3.2.1.21). Catalysed by beta-glucosidase: Pd630_LPD07216; beta-glucosidase: Pd630_LPD05127.
* Amygdalin => Prunasin. Prunasin + D-Glucose <=> Amygdalin + H2O (R02985, EC 3.2.1.21). Catalysed by beta-glucosidase: Pd630_LPD07216; beta-glucosidase: Pd630_LPD05127.
* Lotaustralin => (2R)-2-Hydroxy-2-methylbutanenitrile. Lotaustralin + H2O <=> (2R)-2-Hydroxy-2-methylbutanenitrile + beta-D-Glucose (R10039, EC 3.2.1.21). Catalysed by beta-glucosidase: Pd630_LPD07216; beta-glucosidase: Pd630_LPD05127.
* Linamarin => Acetone cyanohydrin. Linamarin + H2O <=> Acetone cyanohydrin + beta-D-Glucose (R10040, EC 3.2.1.21). Catalysed by beta-glucosidase: Pd630_LPD07216; beta-glucosidase: Pd630_LPD05127.

Compounds on the reference map, across all species
Ammonia; Glycine; L-Aspartate; L-Serine; L-Phenylalanine; L-Tyrosine; L-Cysteine; L-Asparagine; L-Valine; Glutamate; L-Isoleucine; Formamide; Mandelonitrile; Prunasin; Hydrogen cyanide; Alanine; Linamarin; 3-Cyano-L-alanine; Acetone cyanohydrin; N-Hydroxy-L-tyrosine; (E)-2-Methylpropanal oxime; (S)-4-Hydroxymandelonitrile; (E)-4-Hydroxyphenylacetaldoxime; Dhurrin; 3-Aminopropiononitrile; gamma-Glutamyl-beta-cyanoalanine; alpha-Aminopropiononitrile; gamma-Amino-gamma-cyanobutanoate; gamma-Glutamyl-beta-aminopropiononitrile; Amygdalin; Lotaustralin; N,N-Dihydroxy-L-tyrosine; Phenylacetonitrile; (Z)-Phenylacetaldehyde oxime; (2R)-2-Hydroxy-2-methylbutanenitrile; (E)-2-Methylbutanal oxime; N-Hydroxy-L-phenylalanine; (E)-Phenylacetaldoxime; N,N-Dihydroxy-L-phenylalanine; N-Hydroxy-L-isoleucine; N,N-Dihydroxy-L-isoleucine; (Z)-2-Methylbutanal oxime; N-Hydroxy-L-valine; N,N-Dihydroxy-L-valine; (Z)-2-Methylpropanal oxime

Related pathways
* Alanine, aspartate and glutamate metabolism; Glycine, serine and threonine metabolism; Cysteine and methionine metabolism; Valine, leucine and isoleucine biosynthesis; Tyrosine metabolism; Phenylalanine metabolism; beta-Alanine metabolism; Selenocompound metabolism; D-Amino acid metabolism; Glutathione metabolism; Nitrogen metabolism
